Clusters of the STRING functional association network
Organism: Candidozyma auris
Each line gives the genes, then the name.

B9J08_005537, B9J08_004643, B9J08_001649, B9J08_001093, B9J08_001211 -> Formation of Senescence-Associated Heterochromatin Foci (SAHF)
B9J08_004861, B9J08_004178, B9J08_003637, B9J08_002432, B9J08_001734, B9J08_001032 -> Mixed, incl. ArfGAP ACAP1/2/3-like, and Pleckstrin homology domain 5
B9J08_005552, B9J08_005417, B9J08_004900, B9J08_004564, B9J08_004565, B9J08_003715, B9J08_003683, B9J08_004048, B9J08_003662, B9J08_003292, B9J08_003820, B9J08_000007, B9J08_000444, B9J08_000768, B9J08_000875 -> Mixed, incl. Phosphatidylinositol transfer activity, and Nem1-Spo7 phosphatase complex
B9J08_004564, B9J08_003715, B9J08_004048, B9J08_003292, B9J08_000444 -> CRAL/TRIO, N-terminal domain, and Ketone body metabolism
B9J08_005417, B9J08_004565, B9J08_003683, B9J08_003662, B9J08_003820, B9J08_000768, B9J08_000875 -> Mixed, incl. Nem1-Spo7 phosphatase complex, and Negative regulation of TORC1 signaling
B9J08_005075, B9J08_004490, B9J08_004891, B9J08_004447, B9J08_003539, B9J08_001558, B9J08_001559, B9J08_001669, B9J08_001516, B9J08_000813 -> Wax biosynthesis, and GBBH-like, N-terminal domain superfamily
B9J08_004891, B9J08_004447, B9J08_001558, B9J08_001559, B9J08_001669 -> alpha-1,3-mannosyltransferase activity, and GBBH-like, N-terminal domain superfamily
B9J08_005067, B9J08_004978, B9J08_005372, B9J08_005464, B9J08_005501, B9J08_005520, B9J08_005026, B9J08_005337, B9J08_004514, B9J08_004591, B9J08_004865, B9J08_004850, B9J08_004365, B9J08_004439, B9J08_002713, B9J08_002816, B9J08_002821, B9J08_002976, B9J08_003185, B9J08_003304, B9J08_003285, B9J08_003386, B9J08_003462, B9J08_003458, B9J08_003186, B9J08_003187, B9J08_003544, B9J08_003678, B9J08_003750, B9J08_003719, B9J08_003633, B9J08_003754, B9J08_001724, B9J08_002904, B9J08_003231, B9J08_002437, B9J08_001952, B9J08_001963, B9J08_001892, B9J08_001889, B9J08_001615, B9J08_000010, B9J08_000112, B9J08_000930, B9J08_000756, B9J08_000032, B9J08_000073, B9J08_000072, B9J08_000848, B9J08_000397, B9J08_000446, B9J08_000411 -> Mixed, incl. Microbody membrane, and Mitochondrial carrier protein
B9J08_005067, B9J08_004978, B9J08_005372, B9J08_005464, B9J08_005520, B9J08_005337, B9J08_004514, B9J08_004865, B9J08_004850, B9J08_004439, B9J08_002713, B9J08_002821, B9J08_003185, B9J08_003304, B9J08_003285, B9J08_003386, B9J08_003462, B9J08_003458, B9J08_003186, B9J08_003187, B9J08_003678, B9J08_003750, B9J08_003719, B9J08_003633, B9J08_001724, B9J08_002904, B9J08_002437, B9J08_001952, B9J08_001963, B9J08_001892, B9J08_001615, B9J08_000112, B9J08_000756, B9J08_000032, B9J08_000073, B9J08_000072, B9J08_000848, B9J08_000397, B9J08_000411 -> Mixed, incl. Peroxisomal transport, and Peroxisomal lipid metabolism
B9J08_004978, B9J08_005372, B9J08_005464, B9J08_005337, B9J08_004514, B9J08_004865, B9J08_004850, B9J08_004439, B9J08_002713, B9J08_002821, B9J08_003185, B9J08_003304, B9J08_003285, B9J08_003386, B9J08_003462, B9J08_003458, B9J08_003186, B9J08_003187, B9J08_003678, B9J08_003750, B9J08_003633, B9J08_001724, B9J08_002904, B9J08_002437, B9J08_001963, B9J08_001615, B9J08_000112, B9J08_000032, B9J08_000073, B9J08_000072, B9J08_000848, B9J08_000397 -> Mixed, incl. Peroxisomal transport, and Mpv17 / PMP22 family
B9J08_005464, B9J08_005337, B9J08_004850, B9J08_004439, B9J08_002713, B9J08_002821, B9J08_003304, B9J08_003285, B9J08_003386, B9J08_003462, B9J08_003458, B9J08_003678, B9J08_003750, B9J08_003633, B9J08_001724, B9J08_002437, B9J08_001963, B9J08_001615, B9J08_000112, B9J08_000032, B9J08_000073, B9J08_000072, B9J08_000848, B9J08_000397 -> Class I peroxisomal membrane protein import, and Protein import into peroxisome matrix
B9J08_005464, B9J08_005337, B9J08_004850, B9J08_004439, B9J08_002713, B9J08_002821, B9J08_003304, B9J08_003386, B9J08_003462, B9J08_003458, B9J08_003750, B9J08_003633, B9J08_001724, B9J08_001963, B9J08_001615, B9J08_000112, B9J08_000032, B9J08_000848, B9J08_000397 -> Peroxisomal transport, and Class I peroxisomal membrane protein import
B9J08_005464, B9J08_004439, B9J08_002821, B9J08_003304, B9J08_003386, B9J08_003462, B9J08_003458, B9J08_003633, B9J08_001963, B9J08_001615, B9J08_000112, B9J08_000848, B9J08_000397 -> Protein targeting to peroxisome
B9J08_004439, B9J08_002821, B9J08_003462, B9J08_003458, B9J08_001963, B9J08_000848 -> Protein import into peroxisome matrix, docking, and Pex, N-terminal
B9J08_005337, B9J08_004850, B9J08_002713, B9J08_003750, B9J08_001724, B9J08_000032 -> Mixed, incl. Fatty acid transmembrane transport, and NAD transport
B9J08_005067, B9J08_005520, B9J08_003719, B9J08_001952, B9J08_001892 -> Purine metabolism, and Uracil/uridine/allantoin permease
B9J08_005501, B9J08_005026, B9J08_004591, B9J08_004365, B9J08_002816, B9J08_002976, B9J08_003544, B9J08_003754, B9J08_003231, B9J08_001889, B9J08_000010, B9J08_000930, B9J08_000446 -> Mixed, incl. Acyltransferase ChoActase/COT/CPT, and L-ornithine transmembrane transporter activity
B9J08_004365, B9J08_003231, B9J08_001889, B9J08_000010, B9J08_000446 -> Acyltransferase ChoActase/COT/CPT, and Acyl carnitine transport
B9J08_005501, B9J08_005026, B9J08_004591, B9J08_002976, B9J08_003544 -> Citrate transport, and Mpv17/PMP22
B9J08_005009, B9J08_005102, B9J08_005174, B9J08_005272, B9J08_005439, B9J08_005492, B9J08_005437, B9J08_004510, B9J08_004795, B9J08_004606, B9J08_004847, B9J08_004343, B9J08_004398, B9J08_002614, B9J08_002933, B9J08_002932, B9J08_003148, B9J08_003202, B9J08_003345, B9J08_003390, B9J08_003621, B9J08_003372, B9J08_003486, B9J08_003643, B9J08_004010, B9J08_004040, B9J08_001832, B9J08_002886, B9J08_003314, B9J08_003376, B9J08_003569, B9J08_002325, B9J08_002220, B9J08_002202, B9J08_002243, B9J08_001785, B9J08_001776, B9J08_001217, B9J08_001289, B9J08_001126, B9J08_001199, B9J08_001198, B9J08_001225, B9J08_001290, B9J08_001200, B9J08_001464, B9J08_001489, B9J08_000029, B9J08_000576, B9J08_000691, B9J08_000509, B9J08_000016, B9J08_000017, B9J08_000263, B9J08_000494, B9J08_000503 -> Mixed, incl. Polyphosphate metabolic process, and Nonhomologous End-Joining (NHEJ)
B9J08_005174, B9J08_005439, B9J08_005492, B9J08_004510, B9J08_004795, B9J08_004606, B9J08_004847, B9J08_004343, B9J08_004398, B9J08_002614, B9J08_002933, B9J08_002932, B9J08_003202, B9J08_003345, B9J08_003390, B9J08_003621, B9J08_003486, B9J08_003643, B9J08_004010, B9J08_004040, B9J08_001832, B9J08_002886, B9J08_003376, B9J08_003569, B9J08_002325, B9J08_002220, B9J08_002202, B9J08_002243, B9J08_001785, B9J08_001776, B9J08_001217, B9J08_001289, B9J08_001126, B9J08_001199, B9J08_001198, B9J08_001225, B9J08_001290, B9J08_001200, B9J08_001464, B9J08_001489, B9J08_000029, B9J08_000576, B9J08_000691, B9J08_000509, B9J08_000016, B9J08_000017, B9J08_000263, B9J08_000494, B9J08_000503 -> Mixed, incl. Polyphosphate metabolic process, and Nonhomologous End-Joining (NHEJ)
B9J08_005439, B9J08_004795, B9J08_004847, B9J08_004343, B9J08_004398, B9J08_002614, B9J08_002933, B9J08_002932, B9J08_003202, B9J08_003390, B9J08_003621, B9J08_003486, B9J08_003643, B9J08_004010, B9J08_001832, B9J08_002886, B9J08_003376, B9J08_003569, B9J08_002325, B9J08_002220, B9J08_002202, B9J08_002243, B9J08_001785, B9J08_001776, B9J08_001217, B9J08_001289, B9J08_001126, B9J08_001225, B9J08_001290, B9J08_001464, B9J08_000029, B9J08_000576, B9J08_000691, B9J08_000509, B9J08_000016, B9J08_000017, B9J08_000263, B9J08_000494, B9J08_000503 -> Mixed, incl. Polyphosphate metabolic process, and Nonhomologous End-Joining (NHEJ)
B9J08_005439, B9J08_004795, B9J08_004847, B9J08_004343, B9J08_004398, B9J08_002614, B9J08_002933, B9J08_002932, B9J08_003202, B9J08_003390, B9J08_003621, B9J08_003486, B9J08_003643, B9J08_004010, B9J08_001832, B9J08_002886, B9J08_003376, B9J08_003569, B9J08_002220, B9J08_002202, B9J08_002243, B9J08_001785, B9J08_001776, B9J08_001289, B9J08_001126, B9J08_001290, B9J08_001464, B9J08_000029, B9J08_000576, B9J08_000691, B9J08_000263, B9J08_000494, B9J08_000503 -> Mixed, incl. Nonhomologous End-Joining (NHEJ), and SPX domain
B9J08_004847, B9J08_004343, B9J08_004398, B9J08_003202, B9J08_003621, B9J08_003486, B9J08_003643, B9J08_004010, B9J08_001832, B9J08_002886, B9J08_002202, B9J08_002243, B9J08_001776, B9J08_001289, B9J08_001290, B9J08_001464, B9J08_000576, B9J08_000494, B9J08_000503 -> Mixed, incl. Polyphosphate metabolic process, and Phosphatidyl phospholipase B activity
B9J08_004847, B9J08_004343, B9J08_003202, B9J08_003643, B9J08_001832, B9J08_002202, B9J08_002243, B9J08_001776, B9J08_001464, B9J08_000494, B9J08_000503 -> Polyphosphate metabolic process, and Membrane transport protein
B9J08_004847, B9J08_004343, B9J08_002202, B9J08_001776, B9J08_001464, B9J08_000494 -> Vacuolar transporter chaperone complex, and Inorganic phosphate transmembrane transporter activity
B9J08_005121, B9J08_005237, B9J08_004679, B9J08_003242, B9J08_002508 -> Mitochondrial transcription initiation, and Ribosomal RNA adenine methyltransferase KsgA/Erm
B9J08_004398, B9J08_003621, B9J08_003486, B9J08_004010, B9J08_000576 -> Phosphatidyl phospholipase B activity
B9J08_005439, B9J08_004795, B9J08_002614, B9J08_002932, B9J08_003390, B9J08_003376, B9J08_002220, B9J08_000029, B9J08_000691, B9J08_000263 -> Cyclin PHO80-like, and Protein localization to nuclear periphery
B9J08_002932, B9J08_003376, B9J08_002220, B9J08_000691, B9J08_000263 -> PHO85 cyclin 1/2/9, and Cyclin-dependent protein serine/threonine kinase inhibitor activity
B9J08_005492, B9J08_004040, B9J08_001199, B9J08_001198, B9J08_001200, B9J08_001489 -> Mixed, incl. Negative regulation of dephosphorylation, and Histidine phosphatase superfamily, clade-2
B9J08_005579, B9J08_005298, B9J08_005330, B9J08_005507, B9J08_005092, B9J08_005483, B9J08_004522, B9J08_004780, B9J08_004136, B9J08_004457, B9J08_004468, B9J08_004444, B9J08_004187, B9J08_004275, B9J08_002785, B9J08_003002, B9J08_002997, B9J08_003073, B9J08_003074, B9J08_002881, B9J08_003522, B9J08_003720, B9J08_002110, B9J08_003075, B9J08_002258, B9J08_003757, B9J08_002488, B9J08_001948, B9J08_002108, B9J08_002464, B9J08_001802, B9J08_001594, B9J08_001083, B9J08_000993, B9J08_000517, B9J08_000600, B9J08_001027, B9J08_000152, B9J08_000170, B9J08_000240 -> Mixed, incl. Iron ion transmembrane transport, and Histone-like transcription factor (CBF/NF-Y) and archaeal histone
B9J08_005579, B9J08_005298, B9J08_005330, B9J08_005507, B9J08_005092, B9J08_005483, B9J08_004522, B9J08_004780, B9J08_004136, B9J08_004457, B9J08_004468, B9J08_004444, B9J08_004187, B9J08_004275, B9J08_002785, B9J08_003002, B9J08_002997, B9J08_002881, B9J08_002110, B9J08_002258, B9J08_003757, B9J08_002488, B9J08_001948, B9J08_002108, B9J08_002464, B9J08_001594, B9J08_000517, B9J08_000600, B9J08_001027, B9J08_000152, B9J08_000170 -> Mixed, incl. Iron ion transmembrane transport, and CCAAT-binding factor complex
B9J08_005330, B9J08_005092, B9J08_004522, B9J08_004468, B9J08_002785, B9J08_003002, B9J08_002997, B9J08_002110, B9J08_002258, B9J08_003757, B9J08_002488, B9J08_001948, B9J08_002108, B9J08_002464, B9J08_000517, B9J08_000600, B9J08_000170 -> Mixed, incl. Iron ion transmembrane transport, and Cupredoxin
B9J08_004468, B9J08_002785, B9J08_003002, B9J08_002997, B9J08_002110, B9J08_002258, B9J08_001948, B9J08_002108, B9J08_002464, B9J08_000517, B9J08_000170 -> Iron ion transmembrane transport, and Cupredoxin
B9J08_003002, B9J08_002997, B9J08_002108, B9J08_002464, B9J08_000517, B9J08_000170 -> Ferroxidase complex
B9J08_005330, B9J08_005092, B9J08_004522, B9J08_003757, B9J08_002488, B9J08_000600 -> Mixed, incl. Peroxisome biogenesis factor 2/10, and Transcription elongation regulator activity
B9J08_005579, B9J08_005298, B9J08_005507, B9J08_005483, B9J08_004136, B9J08_004457, B9J08_004444, B9J08_002881, B9J08_001594, B9J08_000152 -> CCAAT-binding factor complex, and Hap4 transcription factor, heteromerisation domain
B9J08_005298, B9J08_005483, B9J08_004457, B9J08_002881, B9J08_001594 -> CCAAT-binding factor complex
B9J08_003073, B9J08_003074, B9J08_003720, B9J08_003075, B9J08_000993 -> Negative cofactor 2 complex, and Alpha/beta hydrolase fold
